Organism: Davidia involucrata
Source: MapMan bin assignment (PLAZA 5.0)

Genes assigned to this bin (1):
- Dinv25724

MapMan bin: RNA processing > RNA modification > pseudouridylation > tRNA pseudouridine synthase (TruB)
Identifier: 16.5.3.2
Parent bin: RNA processing > RNA modification > pseudouridylation
